Organism: Streptomyces caeruleatus. Proteins placed by automatic annotation (unreviewed entries).

Other members. Genes: efp (AQJ67_30510, A0A101TRQ6)

Pathway: polypeptide chain elongation (protein biosynthesis) in Streptomyces caeruleatus.
